L-proline biosynthesis in Bifidobacterium boum

Class: Amino-acid biosynthesis. Proteins placed by automatic annotation (unreviewed entries).

Sub-pathway: L-glutamate 5-semialdehyde from L-glutamate
Step 1 of 2: glutamate 5-kinase (EC 2.7.2.11). Genes: proB (BBOU_1595, A0A086ZJ03)
  L-glutamate + ATP = L-glutamyl 5-phosphate + ADP [RHEA:14877]
Step 2 of 2: glutamate-5-semialdehyde dehydrogenase (EC 1.2.1.41). Genes: proA (BBOU_1713, A0A086ZFE5)
  L-glutamate 5-semialdehyde + phosphate + NADP(+) = L-glutamyl 5-phosphate + NADPH + H(+) [RHEA:19541]

Sub-pathway: L-proline from L-glutamate 5-semialdehyde
Step 1 of 1: pyrroline-5-carboxylate reductase (EC 1.5.1.2). Genes: proC (BBOU_0430, A0A086ZP50)
  L-proline + NADP(+) = (S)-1-pyrroline-5-carboxylate + NADPH + 2 H(+) [RHEA:14109]
  L-proline + NAD(+) = (S)-1-pyrroline-5-carboxylate + NADH + 2 H(+) [RHEA:14105]
